One subsystem of EMBL GEMs Erythrobacter luteus KA37, a genome-scale metabolic model of Erythrobacter luteus KA37: 11 reactions and 12 genes.
The model file names no subsystems; reactions are grouped by the subsystem or pathway that their identifiers have in BiGG, VMH, KEGG or MetaCyc, so a group may be only a fragment of its pathway.

1. N-Formyl-L-glutamate amidohydrolase, EC 3.5.1.68
   H2O + N-Formyl-L-glutamate → Formate + L-Glutamate + 2 H+  (cytosol)
   Genes: WP_047003200.1

2. Histidinol-phosphate transaminase, EC 2.6.1.9
   L-Glutamate + 3-(Imidazol-4-yl)-2-oxopropyl phosphate → 2-Oxoglutarate + L-Histidinol phosphate  (cytosol)
   Genes: WP_047004215.1

3. Histidinol-phosphatase, EC 3.1.3.15
   H2O + L-Histidinol phosphate → L-Histidinol + Phosphate  (cytosol)
   Genes: WP_047004082.1 or WP_047004411.1

4. Histidinol dehydrogenase, EC 1.1.1.23
   H2O + L-Histidinol + 2 Nicotinamide adenine dinucleotide → 3 H+ + L-Histidine + 2 Nicotinamide adenine dinucleotide - reduced  (cytosol)
   Genes: WP_047002547.1

5. Phosphoribosylpyrophosphate synthetase, EC 2.7.6.1
   ATP + Alpha-D-Ribose 5-phosphate ⇌ AMP + H+ + 5-Phospho-alpha-D-ribose 1-diphosphate  (cytosol)
   Genes: WP_047004079.1

6. ATP phosphoribosyltransferase, EC 2.4.2.17
   ATP + 5-Phospho-alpha-D-ribose 1-diphosphate → Diphosphate + 1-(5-Phosphoribosyl)-ATP  (cytosol)
   Genes: WP_047003428.1

7. Phosphoribosyl-ATP pyrophosphatase, EC 3.6.1.31
   H2O + 1-(5-Phosphoribosyl)-ATP → H+ + Diphosphate + 1-(5-Phosphoribosyl)-AMP  (cytosol)
   Genes: WP_047003505.1 or WP_047004415.1

8. Phosphoribosyl-AMP cyclohydrolase, EC 3.5.4.19
   H2O + 1-(5-Phosphoribosyl)-AMP → 1-(5-Phosphoribosyl)-5-[(5-phosphoribosylamino)methylideneamino]imidazole-4-carboxamide  (cytosol)
   Genes: WP_047003505.1

9. 1-(5-phosphoribosyl)-5-[(5-phosphoribosylamino)methylideneamino)imidazole-4-carboxamide isomerase, EC 5.3.1.16
   1-(5-Phosphoribosyl)-5-[(5-phosphoribosylamino)methylideneamino]imidazole-4-carboxamide ⇌ 5-[(5-phospho-1-deoxyribulos-1-ylamino)methylideneamino]-1-(5-phosphoribosyl)imidazole-4-carboxamide  (cytosol)
   Genes: WP_047004627.1

10. Imidazole-glycerol-3-phosphate synthase, EC 4.1.3.-
   L-Glutamine + 5-[(5-phospho-1-deoxyribulos-1-ylamino)methylideneamino]-1-(5-phosphoribosyl)imidazole-4-carboxamide → 5-Amino-1-(5-Phospho-D-ribosyl)imidazole-4-carboxamide + D-erythro-1-(Imidazol-4-yl)glycerol 3-phosphate + L-Glutamate + H+  (cytosol)
   Genes: WP_047004414.1 or (WP_047004412.1 and WP_047004414.1)

11. Imidazoleglycerol-phosphate dehydratase, EC 4.2.1.19
   D-erythro-1-(Imidazol-4-yl)glycerol 3-phosphate → H2O + 3-(Imidazol-4-yl)-2-oxopropyl phosphate  (cytosol)
   Genes: WP_047004411.1

Genes: WP_047003428.1, WP_047002547.1, WP_047004082.1, WP_047004411.1, WP_047004215.1, WP_047004414.1, WP_047004412.1, WP_047003200.1, WP_047003505.1, WP_047004415.1, WP_047004627.1, WP_047004079.1

Subsystem: Histidine metabolism